Tp6g22740 targets
Thellungiella parvula, PlantRegMap

Method: promoter motif matches that lie in conserved elements or pass the FunTFBS conservation filter

Targets with a functional binding site (FunTFBS) (22):
Tp6g13830, Tp2g26470, Tp1g37240, Tp6g16550, Tp6g20140, Tp7g18550, Tp1g10440, Tp5g32980, Tp6g24710, Tp2g12770, Tp5g24060, Tp3g07310, Tp4g22600, Tp4g27070, Tp5g02830, Tp3g07300, Tp4g20730, Tp7g35160, Tp5g22290, Tp1g22160, Tp4g28830, Tp1g37510

Targets with a motif in a conserved element (94):
Tp1g17150, Tp4g00410, Tp3g20560, Tp4g16530, Tp1g15750, Tp4g10970, Tp1g21660, Tp6g40770, Tp7g22430, Tp4g21840, Tp7g19210, Tp4g24820, Tp2g13420, Tp3g20550, Tp7g20840, Tp6g29800, Tp2g16240, Tp6g38190, Tp4g19270, Tp5g20370, Tp3g04690, Tp3g06320, Tp7g23050, Tp2g18970, Tp4g00150,
Tp2g16580, Tp4g25020, Tp3g01810, Tp4g29230, Tp1g24640, Tp5g30260, Tp3g00170, Tp1g27620, Tp5g35670, Tp2g08710, Tp3g03960, Tp7g16600, Tp5g08600, Tp5g14500, Tp7g27620, Tp3g07800, Tp5g04210, Tp6g16190, Tp2g05390, Tp2g08900, Tp3g30100, Tp6g20370, Tp2g04680, Tp2g29440, Tp7g19230,
Tp3g01590, Tp7g25770, Tp5g03950, Tp2g29450, Tp3g30450, Tp5g32600, Tp7g26730, Tp2g02300, Tp6g35510, Tp5g07460, Tp1g27790, Tp7g05510, Tp7g12860, Tp5g29610, Tp1g24710, Tp4g25170, Tp5g03080, Tp3g16140, Tp2g26860, Tp1g04530, Tp3g08950, Tp6g17070, Tp4g08770, Tp5g08850, Tp4g24540,
Tp5g29890, Tp5g25260, Tp4g29200, Tp7g26220, Tp2g05000, Tp5g05230, Tp5g10890, Tp1g17990, Tp6g37640, Tp3g02600, Tp3g00780, Tp1g22410, Tp2g17320, Tp6g14530, Tp3g02780, Tp7g26260, Tp6g03300, Tp2g30200, Tp1g12610
